Ints1
Organism: Mus musculus (translated from human by orthology)
Identifier: A0A0G2JH17

Regulation collected from pathway and interaction resources:
- Binding partners, no direction known: Deaf1 [HPRD, SPIKE; PMID 16169070]